# Photosynthesis > photophosphorylation > chlororespiration

Organism: Chenopodium quinoa
Source: MapMan bin assignment (MapMan store resource 546)

Photosynthesis > photophosphorylation > chlororespiration > NADH dehydrogenase-like (NDH) complex (72):
aur62000579-ra, aur62001281-ra, aur62002037-ra, aur62002782-ra, aur62003561-ra, aur62003760-ra, aur62004631-ra, aur62004744-ra, aur62005819-ra, aur62006933-ra, aur62006935-ra, aur62007704-ra, aur62008046-ra, aur62008437-ra, aur62009088-ra, aur62010844-ra, aur62011242-ra, aur62012486-ra, aur62013436-ra, aur62013520-ra, aur62014099-ra, aur62014194-ra, aur62014709-ra, aur62015635-ra, aur62015645-ra,
aur62016030-ra, aur62017477-ra, aur62017875-ra, aur62018189-ra, aur62018567-ra, aur62019027-ra, aur62019843-ra, aur62020554-ra, aur62020582-ra, aur62020851-ra, aur62021235-ra, aur62021654-ra, aur62022164-ra, aur62022174-ra, aur62022518-ra, aur62022706-ra, aur62022776-ra, aur62025725-ra, aur62026755-ra, aur62026998-ra, aur62027864-ra, aur62028621-ra, aur62028895-ra, aur62029228-ra, aur62029237-ra,
aur62030838-ra, aur62031872-ra, aur62031879-ra, aur62032061-ra, aur62032686-ra, aur62035952-ra, aur62037508-ra, aur62037798-ra, aur62038674-ra, aur62041461-ra, yp_009380133.1, yp_009380134.1, yp_009380135.1, yp_009380174.1, yp_009380177.1, yp_009380180.1, yp_009380182.1, yp_009380183.1, yp_009380184.1, yp_009380185.1, yp_009380186.1, yp_009380190.1

Photosynthesis > photophosphorylation > chlororespiration > non-heme diiron quinol oxidase (PTOX) (2):
aur62012769-ra aur62021889-ra

Identifier: 1.1.8
Parent bin: Photosynthesis > photophosphorylation
Child terms with annotated genes: Photosynthesis > photophosphorylation > chlororespiration > NADH dehydrogenase-like (NDH) complex (72); Photosynthesis > photophosphorylation > chlororespiration > non-heme diiron quinol oxidase (PTOX) (2)
